Novel intracellular components of RIG-I-like receptor pathway
Pan troglodytes pathway, WikiPathways WP3865
This pathway was inferred from Homo sapiens pathway WP3865.gpml (WP3865_r137318) with a 91.0% conversion rate.
Classified as: signaling pathway; signaling pathway in the innate immune response; viral infectious disease

Viral pathogen RNA are recognized by host helicases called RIG-I-like receptors (RLRs) that include DDX58 (RIG-I), DHX58 (LGP2), IFIH1 (MDA5), SNW1, and DDX17. These RLR proteins then go on to initiate signaling pathways, triggering the innate antiviral response via production of type I interferons and inflammatory cytokines. RLR pathway genes are characterized by rapid evolution, viral protein interactions, limited sets of protein domains, specific TF regulation, and densely connected interaction networks. The study by van der Lee et al. (2015) identfied novel components, DDX17 and SNW1, for the RIG-I pathway. 

Proteins on this pathway have targeted assays available via the CPTAC Assay Portal

Interactions (the order is not curated; it follows the arrows of the diagram):
1. Viral RNA -> DDX17
2. DDX17 -| PIN1
3. PIN1 -| IRF3
4. ISG15 -> DDX17
5. DDX3Y:DDX3X complex is linked to IKBKE:TBK1:IKBKG complex
6. IKBKE:TBK1:IKBKG complex -> IRF3:IRF7 complex (+p)
7. IRF3:IRF7 complex is linked to IRF3:IRF7 complex
8. IRF3:IRF7 complex -> [Ub-mediated proteolysis] (dashed line)
9. IRF3:IRF7 complex drives transcription or translation of (IFNG, IFNA1 (LOC742651), IFNB1, IFNE, IFNK)
10. SIKE1 is linked to IKBKE:TBK1:IKBKG complex
11. OTUD5 -| TRAF3 (-u)
12. TRAF3 is linked to TANK:AZI2:TBKBP1 complex
13. TRAF3 is linked to TRADD
14. TANK:AZI2:TBKBP1 complex is linked to IKBKE:TBK1:IKBKG complex
15. TRADD is linked to TANK:AZI2:TBKBP1 complex
16. TRADD is linked to MAVS
17. TRADD is linked to FADD:RIPK1 complex
18. MAVS is linked to TRAF3
19. MAVS is linked to TRAF2
20. MAVS is linked to STING1
21. TRAF2 -> MAP3K7
22. MAP3K7 -> NFKB1:RELA complex (dashed line)
23. MAP3K7 -> MAPK14:MAPK13:MAPK12:MAPK11 complex (dashed line)
24. MAP3K7 -> [MAPK signaling] (dashed line)
25. NFKB1:RELA complex is linked to NFKB1:RELA complex
26. NFKB1:RELA complex drives transcription or translation of (CXCL8, TNF, CXCL12, CXCL10)
27. FADD:RIPK1 complex -> CASP8:CASP10 complex
28. CASP8:CASP10 complex -> IKBKG:CHUK:IKBKB complex (dashed line)
29. CASP8:CASP10 complex -> [Apoptosis] (dashed line)
30. IKBKG:CHUK:IKBKB complex -> NFKBIA:NFKBIB complex (+p)
31. NFKBIA:NFKBIB complex -> [Ub-mediated proteolysis] (dashed line)
32. NFKBIA:NFKBIB complex -| NFKB1:RELA complex
33. CYLD -| DDX58 (RIGI) (-u)
34. DDX58 (RIGI) -> MAVS (inhibited by ATG5:ATG12 complex)
35. DDX58 (RIGI) -> [Ub-mediated proteolysis] (dashed line)
36. ATG5:ATG12 complex is linked to MAVS
37. TRIM25 -> DDX58 (RIGI) (+u)
38. ISG15 is linked to DDX58 (RIGI)
39. Short dsRNA -> DDX58 (RIGI)
40. Viral RNA -> SNW1
41. SNW1 -> IKBKG
42. 5'ppp-RNA -> DDX58 (RIGI)
43. DHX58 -| DDX58 (RIGI)
44. DHX58 -> IFIH1
45. IFIH1 -> MAVS
46. IFIH1 -> [Ub-mediated proteolysis] (dashed line)
47. RNF125 -| DDX58 (RIGI) (+u)
48. RNF125 -| IFIH1 (+u)
49. NLRX1 [mitochondria] -| MAVS
50. Long dsRNA -> IFIH1
51. TKFC -| IFIH1
52. TRAF6 is linked to MAVS
53. TRAF6 -> MAP3K1
54. MAP3K1 -> NFKB1:RELA complex (dashed line)
55. MAP3K1 -> MAPK14:MAPK13:MAPK12:MAPK11 complex (dashed line)
56. MAP3K1 -> MAPK8:MAPK10:MAPK9 complex (dashed line)
57. MAP3K1 -> [MAPK signaling] (dashed line)

Genes and proteins (60): MAPK8, MAPK14, MAPK13, MAPK12, MAPK11, DDX17, DDX3Y, STING1, CYLD, CXCL8, RIGI, ISG15, TRIM25, ATG5, ATG12, NLRX1, MAVS, DHX58, RNF125, IFIH1, TKFC, OTUD5, TRAF3, TRADD, TANK, AZI2, TBKBP1, FADD, RIPK1, SIKE1, IKBKE, TBK1, IKBKG, CASP8, CASP10, DDX3X, PIN1, IRF3, IRF7, CHUK, IKBKB, NFKBIA, NFKBIB, NFKB1, RELA, MAPK10, MAPK9, MAP3K7, MAP3K1, TRAF2, TRAF6, IFNG, LOC742651, IFNB1, IFNE, IFNK, TNF, CXCL12, CXCL10, SNW1

Linked pathways: Ub-mediated proteolysis; Apoptosis; MAPK signaling
Diagram labels: Type I interferon; Viral pathogens; Inflammatory cytokines; Nucleus
References:
- van der Lee R et al. (2015) Integrative Genomics-Based Discovery of Novel Regulators of the Innate Antiviral Response. PLoS Comput Biol. PMID 26485378